A KEGG organism pathway
Organism: Vulpes vulpes (red fox) (Eukaryotes > Animals > Mammals > Carnivora)
Projected from a reference pathway through KEGG orthologs, so not all of it need apply to this organism.

Interactions and regulation (reference wiring, genes placed by orthology):
* Key: -> activation, -| inhibition, => induced expression, =| repressed expression, --- binding, -+- dissociation, ..> indirect effect, -/- lost interaction, ... state change.
* Acetylcholine -> CHRM3
* CHRM3 -> 112922087 [GNAQ]
* 112922087 [GNAQ] -> PLCB2 group (PLCB2, PLCB3, PLCB4, PLCB1)
* PLCB2 group -> D-myo-Inositol 1,4,5-trisphosphate
* D-myo-Inositol 1,4,5-trisphosphate -> ITPR1/ITPR2/ITPR3
* Diacylglycerol -> PLCB2 group; PRKCA/PRKCB/PRKCG
* PRKCA/PRKCB/PRKCG -> EZR (phosphorylation)
* EZR --- ACTG1/ACTB
* GAST -> CCKBR
* CCKBR -> 112922087 [GNAQ]
* Calcium cation -> CALM1 group (CALM1, CALML5, CALM2, CALML6, CALML4, CALM3, CALML3, 112927180 [CALM])
* CALM1 group -> CAMK2B group (CAMK2B, CAMK2G, CAMK2A, CAMK2D); MYLK4 group (MYLK4, MYLK2, MYLK, MYLK3)
* SST -> SSTR2
* SSTR2 -> GNAI2/GNAI3/GNAI1
* GNAI2/GNAI3/GNAI1 -| ADCY1 group (ADCY1, ADCY2, ADCY3, ADCY4, ADCY5, ADCY6, ADCY7, ADCY8, ADCY9)
* ADCY1 group -> 3',5'-Cyclic AMP
* 3',5'-Cyclic AMP -> PRKACA/PRKACB
* 3',5'-Cyclic AMP -> KCNE2/KCNQ1; KCNJ1 group (KCNJ1, KCNJ2, KCNJ10, KCNJ16) (indirect effect)
* PRKACA/PRKACB -> EZR (phosphorylation)
* Histamine -> HRH2
* HRH2 -> GNAS/112932169 [GNAS]
* GNAS/112932169 [GNAS] -> ADCY1 group

Genes:
* MYLK4 (112907401): myosin light chain kinase family member 4 [K00907; EC 2.7.11.18]
* MYLK2 (112909931): myosin light chain kinase 2, skeletal/cardiac muscle [K00907; EC 2.7.11.18]
* MYLK (112913506): myosin light chain kinase, smooth muscle isoform X1 [K00907; EC 2.7.11.18]
* MYLK3 (112914947): myosin light chain kinase 3 [K00907; EC 2.7.11.18]
* 112910077: sodium/potassium-transporting ATPase subunit alpha-2 [K01539; EC 7.2.2.13]
* 112910081: sodium/potassium-transporting ATPase subunit alpha-4 [K01539; EC 7.2.2.13]
* ATP1A1 (112916773): sodium/potassium-transporting ATPase subunit alpha-1 [K01539; EC 7.2.2.13]
* ATP1A3 (112931443): sodium/potassium-transporting ATPase subunit alpha-3 [K01539; EC 7.2.2.13]
* ATP1B1 (112923490): sodium/potassium-transporting ATPase subunit beta-1 [K01540]
* ATP1B2 (112924852): sodium/potassium-transporting ATPase subunit beta-2 [K01540]
* ATP1B4 (112934460): protein ATP1B4 isoform X1 [K01540]
* ATP1B3 (112934973): sodium/potassium-transporting ATPase subunit beta-3 [K01540]
* ATP4A (112928326): potassium-transporting ATPase alpha chain 1 [K01542; EC 7.2.2.19]
* ATP4B (112927436): potassium-transporting ATPase subunit beta [K01543; EC 7.2.2.19]
* CALM1 (112907343): calmodulin-1 [K02183]
* CALML5 (112907557): calmodulin-like protein 5 [K02183]
* CALM2 (112915227): calmodulin-2 [K02183]
* CALML6 (112926172): calmodulin-like protein 6 isoform X1 [K02183]
* 112927180: calmodulin-alpha-like [K02183]
* CALML4 (112930936): calmodulin-like protein 4 [K02183]
* CALM3 (112931188): calmodulin-3 [K02183]
* CALML3 (112933710): calmodulin-like protein 3 [K02183]
* PRKCA (112920728): protein kinase C alpha type [K02677; EC 2.7.11.13]
* CHRM3 (112927380): muscarinic acetylcholine receptor M3 [K04131]
* HRH2 (112925979): histamine H2 receptor isoform X1 [K04150]
* CCKBR (112910871): gastrin/cholecystokinin type B receptor [K04195]
* SSTR2 (112920756): somatostatin receptor type 2 isoform X1 [K04218]
* PRKACA (112908063): cAMP-dependent protein kinase catalytic subunit alpha [K04345; EC 2.7.11.11]
* PRKACB (112924478): cAMP-dependent protein kinase catalytic subunit beta isoform X1 [K04345; EC 2.7.11.11]
* CAMK2B (112911701): calcium/calmodulin-dependent protein kinase type II subunit beta [K04515; EC 2.7.11.17]
* CAMK2G (112924513): calcium/calmodulin-dependent protein kinase type II subunit gamma isoform X1 [K04515; EC 2.7.11.17]
* CAMK2A (112927337): calcium/calmodulin-dependent protein kinase type II subunit alpha isoform X1 [K04515; EC 2.7.11.17]
* CAMK2D (112931026): calcium/calmodulin-dependent protein kinase type II subunit delta isoform X1 [K04515; EC 2.7.11.17]
* GNAI2 (112911158): guanine nucleotide-binding protein G(i) subunit alpha-2 isoform X1 [K04630]
* GNAI3 (112918267): guanine nucleotide-binding protein G(k) subunit alpha [K04630]
* GNAI1 (112925393): guanine nucleotide-binding protein G(i) subunit alpha-1 isoform X1 [K04630]
* GNAS (112932168): guanine nucleotide-binding protein G(s) subunit alpha isoforms XLas isoform X1 [K04632]
* 112932169: neuroendocrine secretory protein 55 [K04632]
* 112922087: guanine nucleotide-binding protein G(q) subunit alpha [K04634]
* KCNE2 (112909271): potassium voltage-gated channel Isk-related subfamily E member 2 [K04896]
* KCNK2 (112921786): potassium channel subfamily K member 2 isoform X1 [K04913]
* KCNK10 (112930189): potassium channel subfamily K member 10 isoform X1 [K04920]
* KCNQ1 (112924005): potassium voltage-gated channel subfamily KQT member 1 [K04926]
* ITPR1 (112913302): inositol 1,4,5-trisphosphate receptor type 1 [K04958]
* ITPR2 (112917203): inositol 1,4,5-trisphosphate receptor type 2 [K04959]
* ITPR3 (112913900): inositol 1,4,5-trisphosphate receptor type 3 isoform X1 [K04960]
* KCNJ1 (112920170): potassium inwardly-rectifying channel subfamily J member 1 [K04995]
* KCNJ2 (112920752): potassium inwardly-rectifying channel subfamily J member 2 [K04996]
* KCNJ10 (112910036): potassium inwardly-rectifying channel subfamily J member 10 [K05003]
* KCNJ16 (112920750): potassium inwardly-rectifying channel subfamily J member 16 [K05009]
* CFTR (112929896): cystic fibrosis transmembrane conductance regulator [K05031; EC 5.6.1.6]
* SST (112926191): somatostatin [K05237]
* ACTG1 (112920888): LOW QUALITY PROTEIN: actin, cytoplasmic 2 [K05692]
* ACTB (112929326): LOW QUALITY PROTEIN: actin, cytoplasmic 1 [K05692]
* SLC9A1 (112931659): sodium/hydrogen exchanger 1 [K05742]
* PLCB2 (112919942): 1-phosphatidylinositol 4,5-bisphosphate phosphodiesterase beta-2 isoform X1 [K05858; EC 3.1.4.11]
* PLCB3 (112924037): 1-phosphatidylinositol 4,5-bisphosphate phosphodiesterase beta-3 [K05858; EC 3.1.4.11]
* PLCB4 (112930053): 1-phosphatidylinositol 4,5-bisphosphate phosphodiesterase beta-4 isoform X1 [K05858; EC 3.1.4.11]
* PLCB1 (112930054): 1-phosphatidylinositol 4,5-bisphosphate phosphodiesterase beta-1 isoform X1 [K05858; EC 3.1.4.11]
* EZR (112935109): ezrin isoform X1 [K08007]
* ADCY1 (112911455): adenylate cyclase type 1 [K08041; EC 4.6.1.1]
* ADCY2 (112934273): adenylate cyclase type 2 [K08042; EC 4.6.1.1]
* ADCY3 (112908545): adenylate cyclase type 3 [K08043; EC 4.6.1.1]
* ADCY4 (112926558): adenylate cyclase type 4 isoform X1 [K08044; EC 4.6.1.1]
* ADCY5 (112913504): adenylate cyclase type 5 [K08045; EC 4.6.1.1]
* ADCY6 (112921089): adenylate cyclase type 6 [K08046; EC 4.6.1.1]
* ADCY7 (112929565): adenylate cyclase type 7 [K08047; EC 4.6.1.1]
* ADCY8 (112915982): adenylate cyclase type 8 isoform X1 [K08048; EC 4.6.1.1]
* ADCY9 (112923266): adenylate cyclase type 9 [K08049; EC 4.6.1.1]
* GAST (112910735): gastrin [K13768]
* SLC4A2 (112916213): anion exchange protein 2 isoform X1 [K13855]
* SLC9A4 (112915142): solute carrier family 9 (sodium/hydrogen exchanger), member 4 [K13961]
* SLC26A7 (112930984): solute carrier family 26 (anion exchange transporter), member 7 [K13962]
* CA2 (112931543): carbonic anhydrase 2 [K18245; EC 4.2.1.1]
* PRKCB (112908300): protein kinase C beta type isoform X1 [K19662; EC 2.7.11.13]
* PRKCG (112909321): protein kinase C gamma type isoform X1 [K19663; EC 2.7.11.13]

Name of this pathway: Gastric acid secretion - Vulpes vulpes (red fox)
KEGG pathway vvp04971
Class: Organismal Systems > Digestive system
